# Protein biosynthesis > translation initiation > mRNA loading > eIF-iso4F unwinding complex > component eIF-iso4G

Organism: Spirodela polyrhiza
Source: MapMan bin assignment (MapMan store resource 545)

Genes assigned to this bin (1):
- spipo5g0011000

Identifier: 17.3.2.4.2
Parent bin: Protein biosynthesis > translation initiation > mRNA loading > eIF-iso4F unwinding complex
